Organism: Elaeis guineensis
Source: MapMan bin assignment (PLAZA 5.0)

Transducer (2):
p5.00_sc00135_p0065, p5.00_sc00065_p0081

Modulator (3):
p5.00_sc00669_p0002, p5.00_sc00019_p0204, p5.00_sc00003_p0182

Transducer (1):
p5.00_sc00081_p0025

MapMan bin: Phytohormone action > strigolactone > perception and signal transduction
Identifier: 11.9.2
Parent bin: Phytohormone action > strigolactone
Child terms with annotated genes: Phytohormone action > strigolactone > perception and signal transduction > signal transducer (MAX2) (2); Phytohormone action > strigolactone > perception and signal transduction > signal modulator (SMXL) (3); Phytohormone action > strigolactone > perception and signal transduction > signal transducer (KUF1) (1)
